Organism: Oryza sativa Japonica Group
Source: MapMan bin assignment (MapMan store resource 541)

Genes assigned to this bin (1):
- LOC4338176 (DNA replication licensing factor MCM6-like)

MapMan bin: Cell division > DNA replication > preinitiation > MCM replicative DNA helicase complex > component MCM6
Identifier: 13.1.1.2.5
Parent bin: Cell division > DNA replication > preinitiation > MCM replicative DNA helicase complex
